Organism: Elaeis guineensis
Source: MapMan bin assignment (PLAZA 5.0)

Factor (1):
p5.00_sc00060_p0125

Factor (2):
p5.00_sc00229_p0016, p5.00_sc01024_p0001

Kinase (1):
p5.00_sc00456_p0002

MapMan bin: Protein biosynthesis > ribosome biogenesis > small ribosomal subunit (SSU) > SSU processome > pre-40S ribosomal subunit nuclear export
Identifier: 17.1.3.2.2
Parent bin: Protein biosynthesis > ribosome biogenesis > small ribosomal subunit (SSU) > SSU processome
Child terms with annotated genes: Protein biosynthesis > ribosome biogenesis > small ribosomal subunit (SSU) > SSU processome > pre-40S ribosomal subunit nuclear export > export factor (Ltv1) (1); Protein biosynthesis > ribosome biogenesis > small ribosomal subunit (SSU) > SSU processome > pre-40S ribosomal subunit nuclear export > export factor (Dim2) (2); Protein biosynthesis > ribosome biogenesis > small ribosomal subunit (SSU) > SSU processome > pre-40S ribosomal subunit nuclear export > protein kinase (RIO2) (1)
